Fatty acid biosynthesis in Wigglesworthia glossinidia endosymbiont of Glossina brevipalpis

Class: Lipid metabolism. Proteins placed by automatic annotation (unreviewed entries).

Member: enoyl-[acyl-carrier-protein] reductase (NADH) (EC 1.3.1.9). Genes: fabI (Q8D2J2)
  a 2,3-saturated acyl-[ACP] + NAD(+) = a (2E)-enoyl-[ACP] + NADH + H(+) [RHEA:10240]
Member: 3-oxoacyl-[acyl-carrier-protein] reductase (EC 1.1.1.100). Genes: fabG (Q8D3B0)
  a (3R)-hydroxyacyl-[ACP] + NADP(+) = a 3-oxoacyl-[ACP] + NADPH + H(+) [RHEA:17397]
Member: beta-ketoacyl-[acyl-carrier-protein] synthase I (EC 2.3.1.41). Genes: fabB (Q8D2E6)
  a fatty acyl-[ACP] + malonyl-[ACP] + H(+) = a 3-oxoacyl-[ACP] + holo-[ACP] + CO2 [RHEA:22836]
  (3Z)-decenoyl-[ACP] + malonyl-[ACP] + H(+) = 3-oxo-(5Z)-dodecenoyl-[ACP] + holo-[ACP] + CO2 [RHEA:54940]
Member: [acyl-carrier-protein] S-malonyltransferase (EC 2.3.1.39). Genes: fabD (Q8D3B1)
  holo-[ACP] + malonyl-CoA = malonyl-[ACP] + CoA [RHEA:41792]
Other members. Genes: accB (Q8D1V4)
